Type III secretion system in Cystobacter fuscus DSM 52655

Genome GCF_002305875.1 (Myxococcota); 9 of 37 orthologous groups present.

- MltE, Lytic murein transglycosylase or regulatory protein (may contain LysM/invasin domain), includes type III secretion system proteins IagB/IpgF/YsaH (COG0741): CYFUS_RS04405 (WP_095984089.1, 287 aa), CYFUS_RS11775 (WP_095985310.1, 806 aa), CYFUS_RS20440 (WP_095986751.1, 801 aa), CYFUS_RS20595 (WP_095986778.1, 237 aa), CYFUS_RS21410 (WP_095992146.1, 715 aa), CYFUS_RS30450 (WP_095988418.1, 229 aa), CYFUS_RS31775 (WP_095988636.1, 246 aa), CYFUS_RS44425 (WP_232537160.1, 224 aa)
- LcrH, Type III secretion system chaperone LcrH/SycD/CesD/SicA/SscA/SscB, contains TPR repeats (COG6021): CYFUS_RS13765 (WP_095985635.1, 159 aa)
- SctJ, Type III secretion system inner ring protein YscJ/PrgK/MxiJ/HrcJ, SctJ family (COG4669): CYFUS_RS13695 (WP_095985622.1, 264 aa), CYFUS_RS39830 (WP_095989951.1, 264 aa)
- SctL, Flagellar biosynthesis/Type III secretion system stator protein FliH/YscL/OrgB/HrpE, SctL family (COG1317): CYFUS_RS13705 (WP_095985624.1, 223 aa)
- SctN, Flagellar biosynthesis/Type III secretion system ATPase FliI/YscN/InvC/EscN, SctN family (COG1157): CYFUS_RS13710 (WP_071899493.1, 437 aa)
- SctQ, Flagellar biosynthesis/Type III secretion system protein FliN/YscQ/SpaO/HrcQ, SctQ family (COG1886): CYFUS_RS13725 (WP_095985627.1, 456 aa), CYFUS_RS39820 (WP_232537080.1, 385 aa)
- SctR, Type III secretion system protein YscR/SpaP/EscR/HrcR, SctR family (COG4790): CYFUS_RS13735 (WP_095985629.1, 271 aa), CYFUS_RS39810 (WP_095989947.1, 241 aa)
- SctV, Type III secretion system gate protein YscV/InvA/EscV/HrcV, SctV family (COG4789): CYFUS_RS13805 (WP_095985639.1, 710 aa), CYFUS_RS39790 (WP_095989943.1, 691 aa)
- YopM, Type III secretion system effector YopM, contains leucine-rich repeats (COG4886): CYFUS_RS24345 (WP_095987405.1, 439 aa), CYFUS_RS52075 (WP_198316363.1, 374 aa)
Not found in this genome: FlgN (COG3418), LcrQ (COG6030), SctA (COG6009), SctB (COG6010), SctD (COG6011), SctE (COG5613), SctF (COG6012), SctG (COG3126), SctI (COG6013), SctK (COG6014), SctO (COG6015), SctP (COG6016), SctS (COG4794), SctT (COG4791), SctU (COG4792), SctW (COG6017), SycN (COG6023), TyeA (COG6024), YlqH (COG2257), YopE (COG6025), YopH (COG5599), YopP (COG6026), YopR (COG6028), YopT (COG6029), YscB (COG6020), YscE (COG6019), YscG (COG6018), YscX (COG6022)
